MapMan bin: Cytoskeleton organisation > nuclear dynamics > nuclear envelope to cytoskeleton bridging > actin cytoskeleton connecting factor (SINE)
Species: Panicum hallii
Database: MapMan bin assignment (PLAZA 5.0)
Identifier: 20.4.1.1
Parent bin: Cytoskeleton organisation > nuclear dynamics > nuclear envelope to cytoskeleton bridging

Genes assigned to this bin (2):
- Pahal.8G215700
- Pahal.3G504300
